Pathway: Novobiocin biosynthesis - Shewanella seohaensis
KEGG pathway sseh00401
Organism: Shewanella seohaensis (Prokaryotes > Bacteria > other Gammaproteobacteria > Shewanella)
Derived from the reference map by orthology, which does not show that the pathway is active here.
Class: Metabolism > Biosynthesis of other secondary metabolites

## Reactions
* L-Tyrosine <=> 3-(4-Hydroxyphenyl)pyruvate. L-Tyrosine + 2-Oxoglutarate <=> 3-(4-Hydroxyphenyl)pyruvate + L-Glutamate (R00734, EC 2.6.1.1, 2.6.1.57, 2.6.1.9). Catalysed by aspartate aminotransferase: N7V09_13435; histidinol-phosphate aminotransferase: hisC (N7V09_14120); aromatic-amino-acid transaminase: N7V09_12770.
* Prephenate => 3-(4-Hydroxyphenyl)pyruvate. Prephenate + NAD+ <=> 3-(4-Hydroxyphenyl)pyruvate + CO2 + NADH + H+ (R01728, EC 1.3.1.12). Catalysed by chorismate mutase / prephenate dehydrogenase: tyrA (N7V09_08215).
